One subsystem of EMBL GEMs Anaeroarcus burkinensis DSM 6283, a genome-scale metabolic model of Anaeroarcus burkinensis DSM 6283: 3 reactions and 2 genes.
The model file names no subsystems; reactions are grouped by the subsystem or pathway that their identifiers have in BiGG, VMH, KEGG or MetaCyc, so a group may be only a fragment of its pathway.

1. Fatty acid  CoA ligase  hexadecanoate, EC 6.2.1.3
   ATP + CoA + Hexadecanoate (n-C16:0) -> AMP + Palmitoyl-CoA (n-C16:0CoA) + Diphosphate  (cytosol)
   Genes: WP_027936989.1 or WP_027938040.1

2. Fatty acid  CoA ligase  hexadecenoate
   ATP + CoA + Hexadecenoate (n-C16:1) -> AMP + Hexadecenoyl-CoA (n-C16:1CoA) + Diphosphate  (cytosol)
   Genes: WP_027936989.1 or WP_027938040.1

3. Fatty acid  CoA ligase  octadecenoate
   ATP + CoA + Octadecenoate (n-C18:1) -> AMP + Octadecenoyl-CoA (n-C18:1CoA) + Diphosphate  (cytosol)
   Genes: WP_027936989.1 or WP_027938040.1

Subsystem: Fatty acid activation